MapMan bin: Cellular respiration > oxidative phosphorylation > alternative NAD(P)H dehydrogenase activities > type-II NAD(P)H dehydrogenase activities > NAD(P)H dehydrogenase (NDA)
Species: Arabidopsis thaliana
Database: MapMan bin assignment (MapMan store resource 532)
Identifier: 2.4.2.1.1
Parent bin: Cellular respiration > oxidative phosphorylation > alternative NAD(P)H dehydrogenase activities > type-II NAD(P)H dehydrogenase activities

Genes assigned to this bin (2):
- NDA1 (alternative NAD(P)H dehydrogenase 1)
- NDA2 (alternative NAD(P)H dehydrogenase 2)
